Teichoic acid biosynthesis - Sphingorhabdus lacus
KEGG pathway slaa00552
Organism: Sphingorhabdus lacus (Prokaryotes > Bacteria > Alphaproteobacteria > Sphingorhabdus)
Derived from the reference map by orthology, which does not show that the pathway is active here.
Only part of this genome's gene assignments is listed here.
Class: Metabolism > Glycan biosynthesis and metabolism

Reactions:
* di-trans,poly-cis-Undecaprenyl diphosphate => di-trans,poly-cis-Undecaprenyl phosphate. di-trans,poly-cis-Undecaprenyl diphosphate + H2O <=> di-trans,poly-cis-Undecaprenyl phosphate + Orthophosphate (R05627, EC 3.6.1.27). Catalysed by undecaprenyl-diphosphatase: EUU25_14030.
* UDP-N-acetyl-D-glucosamine + di-trans,poly-cis-Undecaprenyl phosphate => N-Acetyl-alpha-D-glucosaminyl-diphospho-ditrans,octacis-undecaprenol. UDP-N-acetyl-D-glucosamine + di-trans,poly-cis-Undecaprenyl phosphate <=> N-Acetyl-alpha-D-glucosaminyl-diphospho-ditrans,octacis-undecaprenol + UMP (R12859, EC 2.7.8.33). Catalysed by UDP-GlcNAc:undecaprenyl-phosphate/decaprenyl-phosphate GlcNAc-1-phosphate transferase: EUU25_12255.
